Organism: Chenopodium quinoa
Source: MapMan bin assignment (MapMan store resource 546)

Genes assigned to this bin (3):
- aur62001446-ra
- aur62025291-ra
- aur62009919-ra

MapMan bin: Phytohormone action > jasmonic acid > perception and signal transduction > receptor complex > component JAZ
Identifier: 11.7.2.1.2
Parent bin: Phytohormone action > jasmonic acid > perception and signal transduction > receptor complex
